Organism: Leptobrachium leishanense. Proteins placed by automatic annotation (unreviewed entries).

Other members. Genes: PAPSS1 (A0A8C5M150), PAPSS2 (A0A8C5MSP6)

Pathway: sulfate assimilation (sulfur metabolism) in Leptobrachium leishanense.
